A KEGG organism pathway
Organism: Limnohabitans sp. 63ED37-2 (Prokaryotes > Bacteria > Betaproteobacteria > Limnohabitans)
Derived from the reference map by orthology, which does not show that the pathway is active here.

Genes
polC_1 (L63ED372_00239): DNA polymerase III PolC-type [K02342; EC 2.7.7.7]
polC_2 (L63ED372_00947): DNA polymerase III PolC-type [K02342; EC 2.7.7.7]
dnaQ (L63ED372_01971): DNA polymerase III subunit epsilon [K02342; EC 2.7.7.7]
dnaE (L63ED372_01574): DNA polymerase III subunit alpha [K02337; EC 2.7.7.7]
dnaX (L63ED372_02028): DNA polymerase III subunit tau [K02343; EC 2.7.7.7]
holB (L63ED372_01368): DNA polymerase III subunit delta' [K02341; EC 2.7.7.7]
holA (L63ED372_02266): DNA polymerase III subunit delta [K02340; EC 2.7.7.7]
L63ED372_01338: DNA polymerase III subunit chi [K02339; EC 2.7.7.7]
dnaN (L63ED372_02710): DNA polymerase III subunit beta [K02338; EC 2.7.7.7]
dnaB (L63ED372_01528): Replicative DNA helicase [K02314; EC 5.6.2.3]
dnaG (L63ED372_02144): DNA primase [K02316; EC 2.7.7.101]
ssb (L63ED372_02297): Single-stranded DNA-binding protein [K03111]
rnhA (L63ED372_02021): Ribonuclease HI [K03469; EC 3.1.26.4]
rnhB (L63ED372_01545): Ribonuclease HII [K03470; EC 3.1.26.4]
polA (L63ED372_00713): DNA polymerase I [K02335; EC 2.7.7.7]
ligA_2 (L63ED372_01477): DNA ligase [K01972; EC 6.5.1.2]

Name of this pathway: DNA replication - Limnohabitans sp. 63ED37-2
KEGG pathway lih03030
Class: Genetic Information Processing > Replication and repair
